Organism: Mus musculus (translated from human by orthology)
Evidence: text mining, prediction, high-throughput screens or automatic expansion of pathway diagrams; not curated as such by hand

Text-mined or predicted regulation:
1. Egr1 (Early growth response protein 1) regulates transcription of [this gene product] [ENCODE-proximal, PAZAR, DoRothEA confidence D; PMID 20690147]
2. Transcription factors without a cited paper, each regulates transcription of [this gene product]: Ascl1, Atf7, Cebpd, Gm28047, Klf13, Nfe2l1, Srebf1, Tcf7, Tfdp1, Thap1, Zeb2, Zkscan1 [ReMap, DoRothEA confidence D]; Atf3, Bcl3, Bclaf1, Bdp1, Brf1, Brf2, Ccnt2, E2f6, Elf1, Ep300, Fosl1, Gata1, Gata2, Gtf2f1, Hdac2, Hmgn3, Irf1, Jun, Mafk, Max, Mxi1, Myc, Nelfe, Nfe2, Nrf1, Rad21, Setdb1, Sin3a, Sirt6, Six5, Smarca4, Smc3, Sp1, Srf, Tal1, Trim28, Usf1, Usf2, Xrcc4, Zbtb33, Zbtb7a [ENCODE-proximal]; Bmal1 [HOCOMOCO, ReMap, DoRothEA confidence C]; Cebpa, Ctcf, Fos, Foxa1, Foxp1, Gata3, Hnf4a, Tfap2c [PAZAR, DoRothEA confidence D]; E2f4, Ets1, Spi1, Stat1 [ENCODE-proximal, PAZAR, DoRothEA confidence D]; Foxk2, Zfp384 [ARACNe-GTEx, ReMap, DoRothEA confidence C]; Mitf [HOCOMOCO, PAZAR, DoRothEA confidence C]; Znf263 [ENCODE-proximal, PAZAR, ReMap, DoRothEA confidence B]

Target: Pi4ka
Identifier: A0A140T8I9